iron reduction and absorption

Organism: Cannabis sativa Purple Kush
Source: Csativa_pkCyc enzyme list, placed on PMN pathways by enzyme name (computationally predicted pathway/genome database)

Reaction steps:
1. 2 siderophore-bound Fe(III) + NADH => 2 siderophore-bound Fe(II) + NAD+ + H+ (EC 1.16.1.7; FERRIC-CHELATE-REDUCTASE-RXN)
   enzyme: ferric-chelate reductase (NADH), encoded by PK14233.1, PK04694.1, PK07596.1, PK04136.1, PK23636.1, PK13559.1
2. a siderophore-bound Fe(II) + H+ => a siderophore + Fe2+ (RXN-14960; spontaneous)
3. 2 Fe2+ [out] => 2 Fe2+ [in] (TRANS-RXN-171; location: extracellular space to cytosol)
   no enzyme is linked to this step in the database

Genes (6): PK14233.1, PK04694.1, PK07596.1, PK04136.1, PK23636.1, PK13559.1

Identifier: PWY-5934
Synonyms: Fe(III)-reduction; Fe(II) transport; Fe(III)-chelation and Fe(II) transport; strategy I iron uptake
Pathway class: Iron Metabolism
Evidence in the reference record: experimental
References: PMID 10067892, 11389759, 12084823

Summary (from the reference record of this pathway):
Iron deficiency effects all aspects of plant development especially photosynthesis, respiration, and growth processes. Though abundant in soil iron is frequently in an insoluble form and consequently plants have evolved several tightly regulated strategies to absorb this vital micronutrient. Chelation of Fe3+ by secreted molecules from the plant roots is one such strategy [PMID 17449639]. Under low Fe conditions an iron chelate reductase is induced wich reduce the Fe3+ to Fe2+. This is then taken into the plant by Fe-regulated transporters in the roots, this mechanism is wide spread in non graminaceous plants.
